Organism: Schinkia azotoformans LMG 9581. Proteins placed by automatic annotation (unreviewed entries).

Sub-pathway: (R)-pantoate from 3-methyl-2-oxobutanoate
Step 1 of 2: 3-methyl-2-oxobutanoate hydroxymethyltransferase (EC 2.1.2.11). Genes: panB (BAZO_09186, K6DG67)
  (6R)-5,10-methylene-5,6,7,8-tetrahydrofolate + 3-methyl-2-oxobutanoate + H2O = 2-dehydropantoate + (6S)-5,6,7,8-tetrahydrofolate [RHEA:11824]
Step 2 of 2: 2-dehydropantoate 2-reductase (EC 1.1.1.169). Genes: BAZO_06624 (K6E3R1), BAZO_03905 (K6E5A6)
  (R)-pantoate + NADP(+) = 2-dehydropantoate + NADPH + H(+) [RHEA:16233]

Sub-pathway: beta-alanine from L-aspartate
Step 1 of 1: aspartate 1-decarboxylase (EC 4.1.1.11). Genes: panD (BAZO_10642, K6C6T0), panD (BAZO_09176, K6D486)
  L-aspartate + H(+) = beta-alanine + CO2 [RHEA:19497]

Sub-pathway: (R)-pantothenate from (R)-pantoate and beta-alanine
Step 1 of 1: pantoate--beta-alanine ligase (AMP-forming) (EC 6.3.2.1). Genes: panC (BAZO_09181, K6DGU4)
  (R)-pantoate + beta-alanine + ATP = (R)-pantothenate + AMP + diphosphate + H(+) [RHEA:10912]

Pathway: (R)-pantothenate biosynthesis (cofactor biosynthesis) in Schinkia azotoformans LMG 9581.
